A KEGG organism pathway
Organism: Diaphorobacter ruginosibacter (Prokaryotes > Bacteria > Betaproteobacteria > Diaphorobacter)
Genes are placed on KEGG's reference pathway by orthology. The organism may not use every step.
Only part of this genome's gene assignments is listed here.

## Reaction sequence 1 (genes listed for only part of it)
Step 1: 3-Phospho-D-glycerate => 3-Phosphonooxypyruvate. Reaction R01513.
Step 2: 3-Phosphonooxypyruvate => O-Phospho-L-serine. O-Phospho-L-serine + 2-Oxoglutarate <=> 3-Phosphonooxypyruvate + L-Glutamate (R04173, EC 2.6.1.52). Catalysed by phosphoserine aminotransferase: serC (H9K76_12985).
Step 3: O-Phospho-L-serine => L-Serine. O-Phospho-L-serine + H2O <=> L-Serine + Orthophosphate (R00582, EC 3.1.3.3). Catalysed by phosphoserine phosphatase: serB (H9K76_15800), serB (H9K76_16415).

## Reaction sequence 2 (genes listed for only part of it)
Step 1: Formaldehyde => Glycerone. Reaction R01440.
Step 2: Glycerone => Glycerone phosphate. Reaction R01011.
Step 3: Glycerone phosphate <=> D-Fructose 1,6-bisphosphate. D-Fructose 1,6-bisphosphate <=> Glycerone phosphate + D-Glyceraldehyde 3-phosphate (R01068, EC 4.1.2.13). Catalysed by fructose-bisphosphate aldolase, class II: H9K76_21990.
Step 4: D-Fructose 1,6-bisphosphate => D-Fructose 6-phosphate. D-Fructose 1,6-bisphosphate + H2O <=> D-Fructose 6-phosphate + Orthophosphate (R00762, EC 3.1.3.11). Catalysed by fructose-1,6-bisphosphatase I: H9K76_13345.

## Further reactions
D-Glycerate => 2-Phospho-D-glycerate. D-Glycerate + ATP <=> 2-Phospho-D-glycerate + ADP (R08572, EC 2.7.1.165). Catalysed by glycerate 2-kinase: H9K76_10225.
2-Phospho-D-glycerate <=> Phosphoenolpyruvate. 2-Phospho-D-glycerate <=> Phosphoenolpyruvate + H2O (R00658, EC 4.2.1.11). Catalysed by enolase 1/2/3: eno (H9K76_05730).
Phosphoenolpyruvate => Oxaloacetate. Orthophosphate + Oxaloacetate <=> H2O + Phosphoenolpyruvate + CO2 (R00345, EC 4.1.1.31). Catalysed by phosphoenolpyruvate carboxylase: ppc (H9K76_06545).
Oxaloacetate => (S)-Malate. (S)-Malate + NAD+ <=> Oxaloacetate + NADH + H+ (R00342, EC 1.1.1.37). Catalysed by malate dehydrogenase: H9K76_07320.
Acetyl phosphate <=> Acetyl-CoA. Acetyl-CoA + Orthophosphate <=> CoA + Acetyl phosphate (R00230, EC 2.3.1.8). Catalysed by phosphate acetyltransferase: H9K76_17920.
Acetate <=> Acetyl-CoA. ATP + Acetate + CoA <=> AMP + Diphosphate + Acetyl-CoA (R00235, EC 6.2.1.1). Catalysed by acetyl-CoA synthetase: acs (H9K76_16125), H9K76_18770.
(2R)-3-Sulfolactate => 3-Sulfopyruvate. (2R)-3-Sulfolactate + NAD+ <=> 3-Sulfopyruvate + NADH + H+ (R07136, EC 1.1.1.37). Catalysed by malate dehydrogenase: H9K76_07320.
2-Phospho-D-glycerate <=> 3-Phospho-D-glycerate (R01518, EC 5.4.2.11). Catalysed by 2,3-bisphosphoglycerate-dependent phosphoglycerate mutase: gpmA (H9K76_18705).
Formate => CO2. Formate + NAD+ <=> H+ + CO2 + NADH (R00519, EC 1.17.1.9). Catalysed by formate dehydrogenase major subunit: fdnG (H9K76_18345); formate dehydrogenase iron-sulfur subunit: fdxH (H9K76_18350); formate dehydrogenase subunit gamma: H9K76_18355.
Pyruvate => Phosphoenolpyruvate. ATP + Pyruvate + H2O <=> AMP + Phosphoenolpyruvate + Orthophosphate (R00199, EC 2.7.9.2). Catalysed by pyruvate, water dikinase: ppsA (H9K76_06680).
S-(Hydroxymethyl)glutathione => S-Formylglutathione. S-(Hydroxymethyl)glutathione + NAD+ <=> S-Formylglutathione + NADH + H+ (R06983, EC 1.1.1.284). Catalysed by S-(hydroxymethyl)glutathione dehydrogenase / alcohol dehydrogenase: H9K76_07255.
S-Formylglutathione => Formate. S-Formylglutathione + H2O <=> Formate + Glutathione (R00527, EC 3.1.2.12). Catalysed by S-formylglutathione hydrolase: fghA (H9K76_07250).

Name of this pathway: Methane metabolism - Diaphorobacter ruginosibacter
KEGG pathway drg00680
Class: Metabolism > Energy metabolism

Methane is metabolized principally by methanotrophs and methanogens in the global carbon cycle. Methanotrophs consume methane as the only source of carbon, while methanogens produce methane as a metabolic byproduct. Methylotrophs, which are microorganisms that can obtain energy for growth by oxidizing one-carbon compounds, such as methanol and methane, are situated between methanotrophs and methanogens. Methanogens can obtain energy for growth by converting a limited number of substrates to methane under anaerobic conditions. Three types of methanogenic pathways are known: CO2 to methane, methanol to methane, and acetate to methane. Methanogens use 2-mercaptoethanesulfonate (CoM; coenzyme M) as the terminal methyl carrier in methanogenesis and have four enzymes for CoM biosynthesis. Coenzyme B-Coenzyme M heterodisulfide reductase (Hdr), requiring for the final reaction steps of methanogenic pathway, is divided into two types: cytoplasmic HdrABC in most methanogens and membrane-bound HdrED in Methanosarcina species. In methanotrophs and methyltrophs methane is oxidized to form formaldehyde, which is at the diverging point for further oxidation to CO2 for energy source and assimilation for biosynthesis. There are three pathways that convert formaldehyde to C2 or C3 compounds: serine pathway, ribulose monophosphate pathway, and xylulose monophosphate pathway. The first two pathways are found in prokaryotes and the third is found in yeast. As a special case of methylotrophs, various amines can be used as carbon sources in trimethylamine metabolism.
